# Mismatch repair - Mycolicibacterium chitae
KEGG pathway mcht03430
Organism: Mycolicibacterium chitae (Prokaryotes > Bacteria > Actinomycetota > Mycolicibacterium)
Genes are placed on KEGG's reference pathway by orthology. The organism may not use every step.
Class: Genetic Information Processing > Replication and repair

[Genes]
- pcrA (MCHIJ_23370): DNA helicase [K03657; EC 5.6.2.4]
- MCHIJ_32630: hypothetical protein [K03657; EC 5.6.2.4]
- MCHIJ_49360: DNA helicase [K03657; EC 5.6.2.4]
- MCHIJ_49410: ATP-dependent DNA helicase [K03657; EC 5.6.2.4]
- xseA (MCHIJ_25460): exodeoxyribonuclease 7 large subunit [K03601; EC 3.1.11.6]
- xseB (MCHIJ_25450): exodeoxyribonuclease 7 small subunit [K03602; EC 3.1.11.6]
- MCHIJ_30510: single-stranded DNA-binding protein [K03111]
- ssb (MCHIJ_14740): single-stranded DNA-binding protein [K03111]
- dnaE1 (MCHIJ_40760): DNA-directed DNA polymerase [K02337; EC 2.7.7.7]
- dnaN (MCHIJ_15210): DNA polymerase III subunit beta [K02338; EC 2.7.7.7]
- MCHIJ_17600: hypothetical protein [K02343; EC 2.7.7.7]
- MCHIJ_31280: hypothetical protein [K02340; EC 2.7.7.7]
- MCHIJ_18570: DNA polymerase III subunit delta' [K02341; EC 2.7.7.7]
- MCHIJ_34400: hypothetical protein [K02342; EC 2.7.7.7]
- MCHIJ_17710: DNA polymerase III subunit epsilon [K02342; EC 2.7.7.7]
- ligA (MCHIJ_46160): DNA ligase A [K01972; EC 6.5.1.2]
